MapMan bin: Cell cycle > mitosis and meiosis > sister chromatid separation > cohesin establishment
Species: Arabidopsis thaliana
Database: MapMan bin assignment (Mercator4 X4, Ensembl Plants 39)
Identifier: 13.3.5.3
Parent bin: Cell cycle > mitosis and meiosis > sister chromatid separation
Child terms with annotated genes: Cell cycle > mitosis and meiosis > sister chromatid separation > cohesin establishment > WAPL cohesin cofactor (2); Cell cycle > mitosis and meiosis > sister chromatid separation > cohesin establishment > PDS5 cohesin cofactor (5); Cell cycle > mitosis and meiosis > sister chromatid separation > cohesin establishment > CTF7 N-acetyltransferase cohesin cofactor (1)

Cell cycle > mitosis and meiosis > sister chromatid separation > cohesin establishment > WAPL cohesin cofactor (2):
AT1G11060, AT1G61030

Cell cycle > mitosis and meiosis > sister chromatid separation > cohesin establishment > PDS5 cohesin cofactor (5):
AT4G31880 AT1G77600 AT5G47690 AT1G15940 AT1G80810

Cell cycle > mitosis and meiosis > sister chromatid separation > cohesin establishment > CTF7 N-acetyltransferase cohesin cofactor (1):
CTF7
